DNA replication in Brachybacterium avium

Class: Genetic information processing. Proteins placed by automatic annotation (unreviewed entries).

Member: ribonucleoside-diphosphate reductase (EC 1.17.4.1). Genes: CFK39_05005 (A0A220UB21), nrdF (CFK39_04995, A0A220UBH5), nrdF (CFK39_08675, A0A220UD11)
  a 2'-deoxyribonucleoside 5'-diphosphate + [thioredoxin]-disulfide + H2O = a ribonucleoside 5'-diphosphate + [thioredoxin]-dithiol [RHEA:23252]
